Fatty acid biosynthesis in unclassified Oribacterium (metagenomic species pangenome msp_0995)
Subsystem of Gut microbiome atlas model msp_0995, a genome-scale metabolic model of unclassified Oribacterium (metagenomic species pangenome msp_0995). It holds 37 reactions.
The model file names no subsystems; reactions are grouped by the subsystem or pathway that their identifiers have in BiGG, VMH, KEGG or MetaCyc, so a group may be only a fragment of its pathway.

reaction | equation | compartment | EC | gene rule | PMID
rxn00533: Acetyl-CoA:carbon-dioxide ligase (ADP-forming) | ATP + Acetyl-CoA + H2CO3 <=> ADP + Phosphate + H+ + Malonyl-CoA | cytosol | 6.4.1.2 | - | -
rxn05465: malonyl-ACP:[acyl-carrier-protein] transferase | Malonyl-CoA + ACP <=> CoA + Malonyl-acyl-carrierprotein- | cytosol | 2.3.1.0, 2.3.1.39, 2.3.1.85, 2.3.1.86 | - | -
rxn05343: Octanoyl-[acyl-carrier protein]:malonyl-[acyl-carrier-protein] | H+ + Octanoyl-ACP + Malonyl-acyl-carrierprotein- => CO2 + 3-oxodecanoyl-acp + ACP | cytosol | 2.3.1.41, 2.3.1.85, 2.3.1.86, 2.3.1.179, 2.3.1.180 | - | -
rxn05338: (3R)-3-Hydroxydecanoyl-[acyl-carrier-protein]:NADP+ oxidoreductase | NADPH + H+ + 3-oxodecanoyl-acp => NADP + (R)-3-Hydroxydecanoyl-[acyl-carrier protein] | cytosol | 1.1.1.100, 2.3.1.85, 2.3.1.86 | - | -
rxn05333: (3R)-3-Hydroxybutanoyl-[acyl-carrier-protein] hydro-lyase | (R)-3-Hydroxydecanoyl-[acyl-carrier protein] <=> H2O + (2E)-Decenoyl-[acp] | cytosol | 2.3.1.85, 2.3.1.86, 4.2.1.58, 4.2.1.60, 4.2.1.61 | - | -
rxn05327: Decanoyl-[acyl-carrier protein]:malonyl-CoA | NADH + H+ + (2E)-Decenoyl-[acp] => NAD + Decanoyl-ACP | cytosol | 1.3.1.9, 2.3.1.86 | - | -
rxn05348: Decanoyl-[acyl-carrier protein]:malonyl-[acyl-carrier-protein] | H+ + Decanoyl-ACP + Malonyl-acyl-carrierprotein- => CO2 + 3-oxododecanoyl-acp + ACP | cytosol | 2.3.1.41, 2.3.1.85, 2.3.1.86, 2.3.1.179, 2.3.1.180 | - | -
rxn05340: (3R)-3-Hydroxydodecanoyl-[acyl-carrier-protein]:NADP+ oxidoreductase | NADPH + H+ + 3-oxododecanoyl-acp => NADP + D-3-Hydroxydodecanoyl-[acp] | cytosol | 1.1.1.100, 2.3.1.85, 2.3.1.86 | - | -
rxn05331: (3R)-3-Hydroxybutanoyl-[acyl-carrier-protein] hydro-lyase | D-3-Hydroxydodecanoyl-[acp] <=> H2O + (2E)-Dodecenoyl-[acp] | cytosol | 2.3.1.85, 2.3.1.86, 4.2.1.58, 4.2.1.60, 4.2.1.61 | - | -
rxn05324: Dodecanoyl-[acyl-carrier protein]:malonyl-CoA | NADH + H+ + (2E)-Dodecenoyl-[acp] => NAD + Dodecanoyl-ACP | cytosol | 1.3.1.9, 2.3.1.86 | - | -
rxn05345: dodecanoyl-[acyl-carrier-protein]:malonyl-[acyl-carrier-protein] | H+ + Dodecanoyl-ACP + Malonyl-acyl-carrierprotein- => CO2 + 3-oxotetradecanoyl-acp + ACP | cytosol | 2.3.1.41, 2.3.1.85, 2.3.1.86, 2.3.1.179, 2.3.1.180 | - | -
rxn05342: (3R)-3-Hydroxytetradecanoyl-[acyl-carrier-protein]:NADP+ | NADPH + H+ + 3-oxotetradecanoyl-acp => NADP + HMA | cytosol | 1.1.1.100, 2.3.1.85, 2.3.1.86 | - | -
rxn05335: (3R)-3-Hydroxypalmitoyl-[acyl-carrier-protein] hydro-lyase | HMA <=> H2O + (2E)-Tetradecenoyl-[acp] | cytosol | 2.3.1.85, 2.3.1.86, 4.2.1.61 | - | -
rxn05323: Tetradecanoyl-[acyl-carrier protein]:malonyl-CoA | NADH + H+ + (2E)-Tetradecenoyl-[acp] => NAD + Myristoyl-ACP | cytosol | 1.3.1.9, 2.3.1.86 | - | -
rxn05344: Tetradecanoyl-[acyl-carrier protein]:malonyl-[acyl-carrier-protein] | H+ + Myristoyl-ACP + Malonyl-acyl-carrierprotein- => CO2 + 3-oxohexadecanoyl-acp + ACP | cytosol | 2.3.1.41, 2.3.1.85, 2.3.1.86, 2.3.1.179, 2.3.1.180 | - | -
rxn05336: (3R)-3-Hydroxypalmitoyl-[acyl-carrier-protein]:NADP+ oxidoreductase | NADPH + H+ + 3-oxohexadecanoyl-acp => NADP + R-3-hydroxypalmitoyl-acyl-carrierprotein- | cytosol | 1.1.1.100, 2.3.1.85, 2.3.1.86 | - | -
rxn05332: (3R)-3-Hydroxypalmitoyl-[acyl-carrier-protein] hydro-lyase | R-3-hydroxypalmitoyl-acyl-carrierprotein- <=> H2O + (2E)-Hexadecenoyl-[acp] | cytosol | 2.3.1.85, 2.3.1.86, 4.2.1.61 | - | -
rxn05328: Hexadecanoyl-[acyl-carrier protein]:malonyl-CoA | NADH + H+ + (2E)-Hexadecenoyl-[acp] => NAD + hexadecanoyl-acp | cytosol | 1.3.1.9, 2.3.1.86 | - | -
rxn06556: Dodecanoyl-[acyl-carrier-protein] hydrolase | H2O + Dodecanoyl-ACP => H+ + ddca + ACP | cytosol | 3.1.2.21, 3.1.2.14 | - | -
rxn08433: fatty-acyl-ACP hydrolase | H2O + Decanoyl-ACP => H+ + Decanoate + ACP | cytosol | 3.1.2.14, 3.1.2.- | - | -
rxn05346: butyryl-[acyl-carrier protein]:malonyl-[acyl-carrier-protein] | H+ + Butyryl-ACP + Malonyl-acyl-carrierprotein- => CO2 + 3-Oxohexanoyl-[acp] + ACP | cytosol | 2.3.1.41, 2.3.1.85, 2.3.1.86, 2.3.1.179, 2.3.1.180 | - | -
rxn05337: (3R)-3-Hydroxyhexanoyl-[acyl-carrier-protein]:NADP+ oxidoreductase | NADPH + H+ + 3-Oxohexanoyl-[acp] => NADP + D-3-Hydroxyhexanoyl-[acp] | cytosol | 1.1.1.100, 2.3.1.85, 2.3.1.86 | - | -
rxn05330: (3R)-3-Hydroxybutanoyl-[acyl-carrier-protein] hydro-lyase | D-3-Hydroxyhexanoyl-[acp] <=> H2O + (2E)-Hexenoyl-[acp] | cytosol | 2.3.1.85, 2.3.1.86, 4.2.1.58 | - | -
rxn05326: Hexanoyl-[acyl-carrier protein]:malonyl-CoA | NADH + H+ + (2E)-Hexenoyl-[acp] => NAD + Hexanoyl-ACP | cytosol | 1.3.1.9, 2.3.1.86 | - | -
rxn05350: hexanoyl-[acyl-carrier protein]:malonyl-[acyl-carrier-protein] | H+ + Hexanoyl-ACP + Malonyl-acyl-carrierprotein- => CO2 + 3-oxooctanoyl-acp + ACP | cytosol | 2.3.1.41, 2.3.1.85, 2.3.1.86, 2.3.1.179, 2.3.1.180 | - | -
rxn05341: (3R)-3-Hydroxyoctanoyl-[acyl-carrier-protein]:NADP+ oxidoreductase | NADPH + H+ + 3-oxooctanoyl-acp => NADP + (R)-3-Hydroxyoctanoyl-[acyl-carrier protein] | cytosol | 1.1.1.100, 2.3.1.85, 2.3.1.86 | - | -
rxn05334: (3R)-3-Hydroxybutanoyl-[acyl-carrier-protein] hydro-lyase | (R)-3-Hydroxyoctanoyl-[acyl-carrier protein] <=> H2O + (2E)-Octenoyl-[acp] | cytosol | 2.3.1.85, 2.3.1.86, 4.2.1.58, 4.2.1.59, 4.2.1.61 | - | -
rxn05325: Octanoyl-[acyl-carrier protein]:malonyl-CoA | NADH + H+ + (2E)-Octenoyl-[acp] => NAD + Octanoyl-ACP | cytosol | 1.3.1.9, 2.3.1.86 | - | -
rxn08438: fatty-acyl-ACP hydrolase | H2O + Octanoyl-ACP => H+ + octanoate + ACP | cytosol | 3.1.2.14, 3.1.2.- | - | -
rxn05347: Acyl-[acyl-carrier-protein]:malonyl-[acyl-carrier-protein] | H+ + Malonyl-acyl-carrierprotein- + Acetyl-ACP => CO2 + Acetoacetyl-ACP + ACP | cytosol | 2.3.1.41, 2.3.1.85, 2.3.1.86, 2.3.1.179, 2.3.1.180 | - | -
rxn05339: (3R)-3-Hydroxybutanoyl-[acyl-carrier protein]:NADP+ oxidoreductase | NADP + (R)-3-Hydroxybutanoyl-[acyl-carrier protein] <=> NADPH + H+ + Acetoacetyl-ACP | cytosol | 1.1.1.100, 2.3.1.85, 2.3.1.86 | - | -
rxn00947: Palmitate:CoA ligase (AMP-forming) | ATP + CoA + H+ + Palmitate => PPi + AMP + Palmitoyl-CoA | cytosol | 6.2.1.3 | - | -
rxn05329: (3R)-3-Hydroxybutanoyl-[acyl-carrier-protein] hydro-lyase | (R)-3-Hydroxybutanoyl-[acyl-carrier protein] <=> H2O + But-2-enoyl-[acyl-carrier protein] | cytosol | 4.2.1.58 | - | -
rxn05322: Butyryl-[acyl-carrier protein]:malonyl-CoA | NADH + H+ + But-2-enoyl-[acyl-carrier protein] => NAD + Butyryl-ACP | cytosol | 1.3.1.9, 2.3.1.86 | - | -
rxn07577: 3oxoacyl-acp reductase (c18:0) | NADPH + H+ + 3-Oxostearoyl-[acp] => NADP + 3-Hydroxystearoyl-[acp] | cytosol | 1.1.1.100 | - | -
rxn07578: 3hydroxyacyl-acp dehydratase (c18:0) | H2O + (2E)-Octadecenoyl-[acp] => 3-Hydroxystearoyl-[acp] | cytosol | 4.2.1.- | - | -
rxn07579 | NADH + H+ + (2E)-Octadecenoyl-[acp] => NAD + Stearoyl-[acyl-carrier protein] | cytosol | 1.3.1.- | - | -